# Glycolysis / Gluconeogenesis - Dichomitus squalens
KEGG pathway dsq00010
Organism: Dichomitus squalens (Eukaryotes > Fungi > Basidiomycetes > Agaricomycetes)
Projected from a reference pathway through KEGG orthologs, so not all of it need apply to this organism.
Class: Metabolism > Carbohydrate metabolism

Glycolysis is the process of converting glucose into pyruvate and generating small amounts of ATP (energy) and NADH (reducing power). It is a central pathway that produces important precursor metabolites: six-carbon compounds of glucose-6P and fructose-6P and three-carbon compounds of glycerone-P, glyceraldehyde-3P, glycerate-3P, phosphoenolpyruvate, and pyruvate. Acetyl-CoA, another important precursor metabolite, is produced by oxidative decarboxylation of pyruvate. When the enzyme genes of this pathway are examined in completely sequenced genomes, the reaction steps of three-carbon compounds from glycerone-P to pyruvate form a conserved core module, which is found in almost all organisms and which sometimes contains operon structures in bacterial genomes. Gluconeogenesis is a synthesis pathway of glucose from noncarbohydrate precursors. It is essentially a reversal of glycolysis with minor variations of alternative paths.

Glycolysis (Embden-Meyerhof pathway), glucose => pyruvate (module M00001, complete in this genome)
Step 1: alpha-D-Glucose => alpha-D-Glucose 6-phosphate. ATP + alpha-D-Glucose <=> ADP + alpha-D-Glucose 6-phosphate (R01786, EC 2.7.1.1). Catalysed by hexokinase: DICSQDRAFT_110398, DICSQDRAFT_103564.
Step 2: alpha-D-Glucose 6-phosphate <=> D-Fructose 6-phosphate (R13199, EC 5.3.1.9). Catalysed by glucose-6-phosphate isomerase: DICSQDRAFT_183613.
Step 3: D-Fructose 6-phosphate => D-Fructose 1,6-bisphosphate. ATP + D-Fructose 6-phosphate <=> ADP + D-Fructose 1,6-bisphosphate (R00756, EC 2.7.1.11). Catalysed by 6-phosphofructokinase 1: DICSQDRAFT_80759.
Step 4: D-Fructose 1,6-bisphosphate <=> Glycerone phosphate + D-Glyceraldehyde 3-phosphate (R01068, EC 4.1.2.13). Catalysed by fructose-bisphosphate aldolase, class II: DICSQDRAFT_140000, DICSQDRAFT_87102.
Step 5: Glycerone phosphate <=> D-Glyceraldehyde 3-phosphate. D-Glyceraldehyde 3-phosphate <=> Glycerone phosphate (R01015, EC 5.3.1.1). Catalysed by triosephosphate isomerase (TIM): DICSQDRAFT_81871.
Step 6: D-Glyceraldehyde 3-phosphate <=> 3-Phospho-D-glyceroyl phosphate. D-Glyceraldehyde 3-phosphate + Orthophosphate + NAD+ <=> 3-Phospho-D-glyceroyl phosphate + NADH + H+ (R01061, EC 1.2.1.12). Catalysed by glyceraldehyde 3-phosphate dehydrogenase (phosphorylating): DICSQDRAFT_183206.
Step 7: 3-Phospho-D-glyceroyl phosphate <=> 3-Phospho-D-glycerate. ATP + 3-Phospho-D-glycerate <=> ADP + 3-Phospho-D-glyceroyl phosphate (R01512, EC 2.7.2.3). Catalysed by phosphoglycerate kinase: DICSQDRAFT_103895.
Step 8: 3-Phospho-D-glycerate <=> 2-Phospho-D-glycerate. 2-Phospho-D-glycerate <=> 3-Phospho-D-glycerate (R01518, EC 5.4.2.11, 5.4.2.12). Catalysed by 2,3-bisphosphoglycerate-independent phosphoglycerate mutase: DICSQDRAFT_151721; 2,3-bisphosphoglycerate-dependent phosphoglycerate mutase: DICSQDRAFT_98036.
Step 9: 2-Phospho-D-glycerate <=> Phosphoenolpyruvate. 2-Phospho-D-glycerate <=> Phosphoenolpyruvate + H2O (R00658, EC 4.2.1.11). Catalysed by enolase 1/2/3: DICSQDRAFT_96763.
Step 10: Phosphoenolpyruvate => Pyruvate. ATP + Pyruvate <=> ADP + Phosphoenolpyruvate (R00200, EC 2.7.1.40). Catalysed by pyruvate kinase: DICSQDRAFT_151427.

Gluconeogenesis, oxaloacetate => fructose-6P (module M00003, complete in this genome)
Step 1: Oxaloacetate => Phosphoenolpyruvate. ATP + Oxaloacetate <=> ADP + Phosphoenolpyruvate + CO2 (R00341, EC 4.1.1.49). Catalysed by phosphoenolpyruvate carboxykinase (ATP): DICSQDRAFT_67488.
Step 2: Phosphoenolpyruvate <=> 2-Phospho-D-glycerate. Reaction R00658 (DICSQDRAFT_96763), as in step 9 of module M00001.
Step 3: 2-Phospho-D-glycerate <=> 3-Phospho-D-glycerate. Reaction R01518 (DICSQDRAFT_151721, DICSQDRAFT_98036), as in step 8 of module M00001.
Step 4: 3-Phospho-D-glycerate <=> 3-Phospho-D-glyceroyl phosphate. Reaction R01512 (DICSQDRAFT_103895), as in step 7 of module M00001.
Step 5: 3-Phospho-D-glyceroyl phosphate <=> D-Glyceraldehyde 3-phosphate. Reaction R01061 (DICSQDRAFT_183206), as in step 6 of module M00001.
Step 6: D-Glyceraldehyde 3-phosphate <=> Glycerone phosphate. Reaction R01015 (DICSQDRAFT_81871), as in step 5 of module M00001.
Step 7: Glycerone phosphate + D-Glyceraldehyde 3-phosphate <=> D-Fructose 1,6-bisphosphate. Reaction R01068 (DICSQDRAFT_140000, DICSQDRAFT_87102), as in step 4 of module M00001.
Step 8: D-Fructose 1,6-bisphosphate => D-Fructose 6-phosphate. D-Fructose 1,6-bisphosphate + H2O <=> D-Fructose 6-phosphate + Orthophosphate (R00762, EC 3.1.3.11). Catalysed by fructose-1,6-bisphosphatase I: DICSQDRAFT_165747.

Pyruvate oxidation, pyruvate => acetyl-CoA (module M00307, complete in this genome)
Step 1: Pyruvate + Thiamin diphosphate => 2-(alpha-Hydroxyethyl)thiamine diphosphate. Pyruvate + Thiamin diphosphate <=> 2-(alpha-Hydroxyethyl)thiamine diphosphate + CO2 (R00014, EC 1.2.4.1, 4.1.1.1). Catalysed by pyruvate dehydrogenase E1 component subunit alpha: DICSQDRAFT_177545; pyruvate dehydrogenase E1 component subunit beta: DICSQDRAFT_61086; pyruvate decarboxylase: DICSQDRAFT_168098.
Step 2: 2-(alpha-Hydroxyethyl)thiamine diphosphate + Enzyme N6-(lipoyl)lysine <=> [Dihydrolipoyllysine-residue acetyltransferase] S-acetyldihydrolipoyllysine + Thiamin diphosphate (R03270, EC 1.2.4.1). Catalysed by pyruvate dehydrogenase E1 component subunit alpha: DICSQDRAFT_177545; pyruvate dehydrogenase E1 component subunit beta: DICSQDRAFT_61086.
Step 3: [Dihydrolipoyllysine-residue acetyltransferase] S-acetyldihydrolipoyllysine <=> Acetyl-CoA + Enzyme N6-(dihydrolipoyl)lysine. Acetyl-CoA + Enzyme N6-(dihydrolipoyl)lysine <=> CoA + [Dihydrolipoyllysine-residue acetyltransferase] S-acetyldihydrolipoyllysine (R02569, EC 2.3.1.12). Catalysed by pyruvate dehydrogenase E2 component (dihydrolipoyllysine-residue acetyltransferase): DICSQDRAFT_95991.
- Alternative to steps 1-3: Pyruvate => Acetyl-CoA. Pyruvate + CoA + NAD+ <=> Acetyl-CoA + CO2 + NADH + H+ (R00209, EC 1.2.1.104). Catalysed by pyruvate dehydrogenase E1 component subunit alpha: DICSQDRAFT_177545; pyruvate dehydrogenase E1 component subunit beta: DICSQDRAFT_61086; dihydrolipoyl dehydrogenase: DICSQDRAFT_137692; pyruvate dehydrogenase E2 component (dihydrolipoyllysine-residue acetyltransferase): DICSQDRAFT_95991.
Step 4: Enzyme N6-(dihydrolipoyl)lysine <=> Enzyme N6-(lipoyl)lysine. Enzyme N6-(dihydrolipoyl)lysine + NAD+ <=> Enzyme N6-(lipoyl)lysine + NADH + H+ (R07618, EC 1.8.1.4). Catalysed by dihydrolipoyl dehydrogenase: DICSQDRAFT_137692.

Further reactions
- alpha-D-Glucose <=> beta-D-Glucose (R01602, EC 5.1.3.3). Catalysed by aldose 1-epimerase: DICSQDRAFT_162364, DICSQDRAFT_180124, DICSQDRAFT_90445, DICSQDRAFT_127917.
- beta-D-Glucose => beta-D-Glucose 6-phosphate. ATP + beta-D-Glucose <=> ADP + beta-D-Glucose 6-phosphate (R01600, EC 2.7.1.1). Catalysed by hexokinase: DICSQDRAFT_110398, DICSQDRAFT_103564.
- alpha-D-Glucose 6-phosphate <=> beta-D-Glucose 6-phosphate (R02739, EC 5.1.3.15, 5.3.1.9). Catalysed by glucose-6-phosphate 1-epimerase: DICSQDRAFT_75659; glucose-6-phosphate isomerase: DICSQDRAFT_183613.
- alpha-D-Glucose 6-phosphate <=> beta-D-Fructose 6-phosphate (R02740, EC 5.3.1.9). Catalysed by glucose-6-phosphate isomerase: DICSQDRAFT_183613.
- Acetate => Acetyl-CoA. ATP + Acetate + CoA <=> AMP + Diphosphate + Acetyl-CoA (R00235, EC 6.2.1.1). Catalysed by acetyl-CoA synthetase: DICSQDRAFT_138153.
- 2-(alpha-Hydroxyethyl)thiamine diphosphate => Acetaldehyde. Acetaldehyde + Thiamin diphosphate <=> 2-(alpha-Hydroxyethyl)thiamine diphosphate (R00755, EC 4.1.1.1). Catalysed by pyruvate decarboxylase: DICSQDRAFT_168098.
- Acetaldehyde <=> Acetate. Acetaldehyde + NAD+ + H2O <=> Acetate + NADH + H+ (R00710, EC 1.2.1.3). Catalysed by aldehyde dehydrogenase (NAD+): DICSQDRAFT_103505, DICSQDRAFT_138758, DICSQDRAFT_158024; aldehyde dehydrogenase family 7 member A1: DICSQDRAFT_71439, DICSQDRAFT_71492.
- Ethanol <=> Acetaldehyde. Ethanol + NADP+ <=> Acetaldehyde + NADPH + H+ (R00746, EC 1.1.1.2). Catalysed by alcohol dehydrogenase (NADP+): DICSQDRAFT_91809.
- Ethanol <=> Acetaldehyde. Ethanol + NAD+ <=> Acetaldehyde + NADH + H+ (R00754, EC 1.1.1.1). Catalysed by S-(hydroxymethyl)glutathione dehydrogenase / alcohol dehydrogenase: DICSQDRAFT_135122; alcohol dehydrogenase, propanol-preferring: DICSQDRAFT_129544, DICSQDRAFT_80058, DICSQDRAFT_159684.
- D-Glucose 1-phosphate <=> alpha-D-Glucose 6-phosphate (R00959, EC 5.4.2.2). Catalysed by phosphoglucomutase: DICSQDRAFT_112999.

Modules complete in this genome
- Glycolysis, core module involving three-carbon compounds (M00002)
- Gluconeogenesis, oxaloacetate => fructose-6P (M00003)
- Glycolysis (Embden-Meyerhof pathway), glucose => pyruvate (M00001)
- Pyruvate oxidation, pyruvate => acetyl-CoA (M00307)
